Photorespiration

Organism: Oryza meridionalis
Source: Plant Reactome R-OME-1119312; GO: photorespiration (GO:0009853)

Inferred computationally, by protein orthology, from the curated rice pathway; names of forms and residue numbers follow that pathway's proteins.

Parent pathway: Metabolism and regulation

Steps (the source gives no order; links and order are inferred where one step's product is used by another):

Reaction 1: glycolate+O2 -> glyoxylate+H2O2
Equation: glycolate -> glyoxylate
Location: peroxisomal matrix
Enzyme or catalyst: GLO, (S)-2-hydroxy-acid oxidase activity (EC 1.1.3.15)
Where:
  GLO = any of OMERI07G02060, OMERI07G18540, OMERI04G21420, OMERI03G33820
Leads to: step 4, step 2

Reaction 2: serine+glyoxylate -> glycine+hydroxypyruvate
Equation: L-Ser + glyoxylate -> hydroxypyruvate + Gly
Location: peroxisomal matrix
Enzyme or catalyst: OMERI08G16240, L-serine:glyoxylate transaminase activity (EC 2.6.1.45)
Where:
  L-Ser = L-serine
  hydroxypyruvate = 3-hydroxypyruvic acid
  Gly = glycine
Leads to: step 3

Reaction 3: hydroxypyruvate+NADH -> glycerate+NAD+
Equation: hydroxypyruvate + NADH -> glycerate + NAD+
Location: peroxisomal matrix
Enzyme or catalyst: OMERI02G00130, hydroxypyruvate reductase (NADH) activity (EC 1.1.1.29)
Where:
  glycerate = D-glyceric acid

Reaction 4: glyoxylate+glutamate -> glycine+alpha-ketoglutarate
Equation: L-Glu + glyoxylate -> Gly + 2OG
Location: peroxisomal matrix
Enzyme or catalyst: OMERI07G00150, glycine:2-oxoglutarate transaminase activity (EC 2.6.1.4)
Where:
  L-Glu = L-glutamic acid
  2OG = 2-oxoglutarate(2-)

Reaction 5: D-ribulose-1,5-bisphosphate+O2 -> 2-phosphoglycolate+3-phosphoglycerate
Equation: D-ribulose-1,5-bisphosphate + O2 -> 2-phosphoglycolate + 3PG
Location: chloroplast
Enzyme or catalyst: RuBisCO, ribulose-bisphosphate carboxylase activity (EC 4.1.1.39)
Where:
  D-ribulose-1,5-bisphosphate = D-ribose 1,5-bisphosphate
  2-phosphoglycolate = 2-phosphoglycolic acid
  3PG = 3-phosphonato-D-glycerate(3-)
  RuBisCO = complex of rbcS, OMERI08G16410
  rbcS = any of RBCS
Leads to: step 6

Reaction 6: 2-phosphoglycolate+H2O -> glycolate+phosphate
Equation: 2-phosphoglycolate + H2O -> glycolate + phosphate
Location: chloroplast
Enzyme or catalyst: OMERI09G02080, phosphoglycolate phosphatase activity (EC 3.1.3.18)
Where:
  glycolate = glycolic acid

Reaction 7: glycine+5,10-CH2-THF -> serine+THF
Equation: Gly + 5,10-methylene-THF -> L-Ser + THF
Location: mitochondrial matrix
Where:
  5,10-methylene-THF = (6R)-5,10-methylenetetrahydrofolate(2-)
  THF = (6S)-5,6,7,8-tetrahydrofolate(2-)
Leads to: step 8

Reaction 8: glycine+NAD+THF -> 5,10-ch2-THF+CO2+NH3+NADH
Equation: Gly + NAD+ + THF -> 5,10-methylene-THF + CO2 + NADH + NH3
Location: mitochondrial matrix
Enzyme or catalyst: GDC, glycine dehydrogenase (decarboxylating) activity (EC 1.4.4.2)
Where:
  GDC = complex of GDC-H, OMERI01G12210, OMERI06G21400, Ghost homologue of GDC-T
  GDC-H = any of OMERI06G24410, OMERI10G12290
Leads to: step 7

Genes (14): OMERI01G12210, OMERI02G00130, OMERI03G33820, OMERI04G21420, OMERI06G21400, OMERI06G24410, OMERI07G00150, OMERI07G02060, OMERI07G18540, OMERI08G16240, OMERI08G16410, OMERI09G02080, OMERI10G12290, RBCS